Coenzyme metabolism > tetrahydrofolate metabolism > gamma-glutamyl hydrolase (GGH)
Hordeum vulgare, MapMan bin assignment (PLAZA 5.0)

Identifier: 7.5.8
Parent bin: Coenzyme metabolism > tetrahydrofolate metabolism

Genes assigned to this bin (1):
- Horvu_MOREX_1H01G491300
